L-arginine biosynthesis in Saccharopolyspora rhizosphaerae

Class: Amino-acid biosynthesis. Proteins placed by automatic annotation (unreviewed entries).

Sub-pathway: N(2)-acetyl-L-ornithine from L-glutamate
Step 1 of 4: amino-acid N-acetyltransferase (EC 2.3.1.1); glutamate N-acetyltransferase (EC 2.3.1.35). Genes: argJ (EIL87_09255, A0A3R8P1G7)
  L-glutamate + acetyl-CoA = N-acetyl-L-glutamate + CoA + H(+) [RHEA:24292]
  N(2)-acetyl-L-ornithine + L-glutamate = N-acetyl-L-glutamate + L-ornithine [RHEA:15349]
Step 2 of 4: acetylglutamate kinase (EC 2.7.2.8). Genes: argB (EIL87_09250, A0A426JWB3)
  N-acetyl-L-glutamate + ATP = N-acetyl-L-glutamyl 5-phosphate + ADP [RHEA:14629]
Step 3 of 4: N-acetyl-gamma-glutamyl-phosphate reductase (EC 1.2.1.38). Genes: argC (EIL87_09260, A0A426JWM1)
  N-acetyl-L-glutamate 5-semialdehyde + phosphate + NADP(+) = N-acetyl-L-glutamyl 5-phosphate + NADPH + H(+) [RHEA:21588]
Step 4 of 4: acetylornithine transaminase (EC 2.6.1.11). Genes: argD (EIL87_09245, A0A3R8P6L2)
  N(2)-acetyl-L-ornithine + 2-oxoglutarate = N-acetyl-L-glutamate 5-semialdehyde + L-glutamate [RHEA:18049]

Sub-pathway: carbamoyl phosphate from bicarbonate
Step 1 of 1: carbamoyl-phosphate synthase (glutamine-hydrolyzing) (EC 6.3.5.5). Genes: carA (EIL87_08020, A0A426JYB2)
  hydrogencarbonate + L-glutamine + 2 ATP + H2O = carbamoyl phosphate + L-glutamate + 2 ADP + phosphate + 2 H(+) [RHEA:18633]
  L-glutamine + H2O = L-glutamate + NH4(+) [RHEA:15889]
Step 1 of 1: carbamoyl-phosphate synthase (glutamine-hydrolyzing) (EC 6.3.5.5); carbamoyl-phosphate synthase (ammonia) (EC 6.3.4.16). Genes: carB (EIL87_08015, A0A3R8P7D0)
  hydrogencarbonate + L-glutamine + 2 ATP + H2O = carbamoyl phosphate + L-glutamate + 2 ADP + phosphate + 2 H(+) [RHEA:18633]
  hydrogencarbonate + NH4(+) + 2 ATP = carbamoyl phosphate + 2 ADP + phosphate + 2 H(+) [RHEA:18029]

Sub-pathway: L-arginine from L-ornithine and carbamoyl phosphate
Step 2 of 3: argininosuccinate synthase (EC 6.3.4.5). Genes: argG (EIL87_01320, A0A3R8QVR9)
  L-citrulline + L-aspartate + ATP = 2-(N(omega)-L-arginino)succinate + AMP + diphosphate + H(+) [RHEA:10932]
Step 3 of 3: argininosuccinate lyase (EC 4.3.2.1). Genes: argH (EIL87_09230, A0A426JW93)
  2-(N(omega)-L-arginino)succinate = fumarate + L-arginine [RHEA:24020]

Not placed at a step:
Other members. Genes: argR (EIL87_09235, A0A426JWB9)
